FoF1-type ATP synthase in Lautropia mirabilis NCTC12852

Genome GCF_900637555.1 (Betaproteobacteria); 9 of 12 orthologous groups present.

- AtpA, FoF1-type ATP synthase, alpha subunit (COG0056; EC 7.1.2.2): EL249_RS03000 (WP_005674429.1, 513 aa)
  ATP + H2O + 4 H(+)(in) = ADP + phosphate + 5 H(+)(out)
- AtpD, FoF1-type ATP synthase, beta subunit (COG0055; EC 7.1.2.2): EL249_RS02990 (WP_005674431.1, 474 aa)
  ATP + H2O + 4 H(+)(in) = ADP + phosphate + 5 H(+)(out)
- AtpG, FoF1-type ATP synthase, gamma subunit (COG0224; EC 7.1.2.2): EL249_RS02995 (WP_005674430.1, 289 aa)
  ATP + H2O + 4 H(+)(in) = ADP + phosphate + 5 H(+)(out)
- AtpH, FoF1-type ATP synthase, delta subunit (COG0712; EC 7.1.2.2): EL249_RS03005 (WP_005674427.1, 177 aa)
  ATP + H2O + 4 H(+)(in) = ADP + phosphate + 5 H(+)(out)
- AtpC, FoF1-type ATP synthase, epsilon subunit (COG0355; EC 7.1.2.2): EL249_RS02985 (WP_040530094.1, 138 aa)
  ATP + H2O + 4 H(+)(in) = ADP + phosphate + 5 H(+)(out)
- AtpB, FoF1-type ATP synthase, membrane subunit a (COG0356; EC 7.1.2.2): EL249_RS03020 (WP_005674421.1, 285 aa)
  ATP + H2O + 4 H(+)(in) = ADP + phosphate + 5 H(+)(out)
- AtpF, FoF1-type ATP synthase, membrane subunit b or b' (COG0711; EC 7.1.2.2): EL249_RS03010 (WP_005674425.1, 157 aa)
  ATP + H2O + 4 H(+)(in) = ADP + phosphate + 5 H(+)(out)
- AtpE, FoF1-type ATP synthase, membrane subunit c/Archaeal/vacuolar-type H+-ATPase, subunit K (COG0636; EC 7.1.2.2): EL249_RS03015 (WP_005674423.1, 80 aa)
  ATP + H2O + 4 H(+)(in) = ADP + phosphate + 5 H(+)(out)
- AtpI, FoF1-type ATP synthase accessory protein AtpI (COG3312; EC 7.1.2.2): EL249_RS03025 (WP_005674420.1, 132 aa)
  ATP + H2O + 4 H(+)(in) = ADP + phosphate + 5 H(+)(out)
Not found in this genome: AtpZ (COG5336), Atp1 (COG5756), AtpR (COG5757)
